Organism: Gallaecimonas xiamenensis 3-C-1. Proteins placed by automatic annotation (unreviewed entries).

Sub-pathway: L-threonine from L-aspartate
Step 1 of 5: aspartate kinase (EC 2.7.2.4). Genes: B3C1_15909 (K2JEX7), B3C1_12114 (K2K2J2)
  L-aspartate + ATP = 4-phospho-L-aspartate + ADP [RHEA:23776]
Step 1 of 5: aspartate kinase (EC 2.7.2.4); homoserine dehydrogenase (EC 1.1.1.3). Genes: thrA (B3C1_04200, K2JQG3)
  L-aspartate + ATP = 4-phospho-L-aspartate + ADP [RHEA:23776]
  L-homoserine + NAD(+) = L-aspartate 4-semialdehyde + NADH + H(+) [RHEA:15757]
  L-homoserine + NADP(+) = L-aspartate 4-semialdehyde + NADPH + H(+) [RHEA:15761]
Step 2 of 5: aspartate-semialdehyde dehydrogenase (EC 1.2.1.11). Genes: asd (B3C1_04995, K2JNZ5)
  L-aspartate 4-semialdehyde + phosphate + NADP(+) = 4-phospho-L-aspartate + NADPH + H(+) [RHEA:24284]
Step 3 of 5: homoserine dehydrogenase (EC 1.1.1.3). Genes: metL (B3C1_02565, K2JRA5)
  L-homoserine + NAD(+) = L-aspartate 4-semialdehyde + NADH + H(+) [RHEA:15757]
  L-homoserine + NADP(+) = L-aspartate 4-semialdehyde + NADPH + H(+) [RHEA:15761]
Step 4 of 5: homoserine kinase (EC 2.7.1.39). Genes: thrB (B3C1_04195, K2J1E6)
  L-homoserine + ATP = O-phospho-L-homoserine + ADP + H(+) [RHEA:13985]
Step 5 of 5: threonine synthase (EC 4.2.3.1). Genes: B3C1_04190 (K2KHK7)
  O-phospho-L-homoserine + H2O = L-threonine + phosphate [RHEA:10840]

Pathway: L-threonine biosynthesis (amino-acid biosynthesis) in Gallaecimonas xiamenensis 3-C-1.
